Tetrahydrobiopterin biosynthesis in Piprites chloris

Class: Cofactor biosynthesis. Proteins placed by automatic annotation (unreviewed entries).

Other members. Genes: Pts (PIPCHL_R10836, A0A7L0IYV3)
